GDP-alpha-D-mannose biosynthesis in Shewanella bicestrii

Class: Nucleotide-sugar biosynthesis. Proteins placed by automatic annotation (unreviewed entries).

Sub-pathway: GDP-alpha-D-mannose from alpha-D-mannose 1-phosphate (GTP route)
Step 1 of 1: mannose-1-phosphate guanylyltransferase (EC 2.7.7.13). Genes: CF168_13930 (A0A220UNR2)
  alpha-D-mannose 1-phosphate + GTP + H(+) = GDP-alpha-D-mannose + diphosphate [RHEA:15229]
